Organism: Sphingobium vermicomposti. Proteins placed by automatic annotation (unreviewed entries).

Sub-pathway: AMP from ADP
Step 1 of 1: adenylate kinase (EC 2.7.4.3). Genes: adk (FHS54_002538, A0A846M6Q1)
  AMP + ATP = 2 ADP [RHEA:12973]

Sub-pathway: AMP from adenine
Step 1 of 1: adenine phosphoribosyltransferase (EC 2.4.2.7). Genes: apt (FHS54_000414, A0A846MCG0)
  AMP + diphosphate = 5-phospho-alpha-D-ribose 1-diphosphate + adenine [RHEA:16609]

Pathway: AMP biosynthesis via salvage pathway (purine metabolism) in Sphingobium vermicomposti.
